Pathway: Cocaine addiction - Phyllostomus hastatus (greater spear-nosed bat)
KEGG pathway phas05030
Organism: Phyllostomus hastatus (greater spear-nosed bat) (Eukaryotes > Animals > Mammals > Chiroptera)
Derived from the reference map by orthology, which does not show that the pathway is active here.
Class: Human Diseases > Substance dependence

## Interactions and regulation (reference wiring, genes placed by orthology)
* Key: -> activation, -| inhibition, => induced expression, =| repressed expression, --- binding, -+- dissociation, ..> indirect effect, -/- lost interaction, ... state change.
* L-Glutamate -> GRM2/GRM3
* GRM2/GRM3 -> GNAI3/GNAI1/GNAI2
* GNAI3/GNAI1/GNAI2 -| ADCY5
* ADCY5 -> 3',5'-Cyclic AMP
* 3',5'-Cyclic AMP -> PRKACB/PRKACA
* Dopamine -> DRD1; DRD2
* DRD2 -> GNAI3/GNAI1/GNAI2
* DRD1 -> GNAS/123815116 [GNAS]
* GNAS/123815116 [GNAS] -> ADCY5
* Cocaine (USP) -| SLC6A3
* PRKACB/PRKACA -> CREB1 group (CREB1, ATF2, ATF4, CREB3L4, CREB3L1, CREB3L3, CREB3, CREB3L2, CREB5, ATF6B)
* CREB1 group => PDYN; BDNF
* GPSM1 -| GNAI3/GNAI1/GNAI2
* RGS9 -| GNAI3/GNAI1/GNAI2
* GRIN1 group (GRIN1, GRIN2A, GRIN2B, GRIN2C, GRIN2D, GRIN3A, GRIN3B) --- DLG4
* CDK5R1 --- CDK5
* CDK5 -> DLG4; PPP1R1B (phosphorylation)
* PPP1R1B -| PRKACB/PRKACA
* the complex of JUN + FOSB => GRIA2; NFKB1/RELA; CDK5

## Genes
* MAOA (123832721): amine oxidase [flavin-containing] A [K00274; EC 1.4.3.4]
* MAOB (123832792): amine oxidase [flavin-containing] B isoform X1 [K00274; EC 1.4.3.4]
* TH (123807340): tyrosine 3-monooxygenase [K00501; EC 1.14.16.2]
* DDC (123811610): aromatic-L-amino-acid decarboxylase [K01593; EC 4.1.1.28, 4.1.1.105]
* CDK5 (123817974): cyclin-dependent-like kinase 5 [K02090; EC 2.7.11.22]
* NFKB1 (123806785): nuclear factor NF-kappa-B p105 subunit isoform X1 [K02580]
* DRD1 (123806765): D(1A) dopamine receptor [K04144]
* DRD2 (123819804): D(2) dopamine receptor isoform X1 [K04145]
* PRKACB (123816440): cAMP-dependent protein kinase catalytic subunit beta isoform X1 [K04345; EC 2.7.11.11]
* PRKACA (123828245): cAMP-dependent protein kinase catalytic subunit alpha [K04345; EC 2.7.11.11]
* BDNF (123810054): brain-derived neurotrophic factor isoform X1 [K04355]
* ATF4 (123816126): cyclic AMP-dependent transcription factor ATF-4 [K04374]
* JUN (123831409): transcription factor AP-1 [K04448]
* ATF2 (123808666): cyclic AMP-dependent transcription factor ATF-2 isoform X1 [K04450]
* GRM2 (123830689): metabotropic glutamate receptor 2 [K04605]
* GRM3 (123811031): metabotropic glutamate receptor 3 isoform X1 [K04606]
* GNAI3 (123804401): guanine nucleotide-binding protein G(i) subunit alpha-3 [K04630]
* GNAI1 (123811789): guanine nucleotide-binding protein G(i) subunit alpha-1 [K04630]
* GNAI2 (123830671): guanine nucleotide-binding protein G(i) subunit alpha-2 [K04630]
* 123815116: guanine nucleotide-binding protein G(s) subunit alpha [K04632]
* GNAS (123815292): guanine nucleotide-binding protein G(s) subunit alpha isoforms XLas isoform X1 [K04632]
* RELA (123829518): transcription factor p65 [K04735]
* SLC6A3 (123824758): sodium-dependent dopamine transporter [K05036]
* GRIA2 (123813766): glutamate receptor 2 isoform X1 [K05198]
* GRIN1 (123823352): glutamate receptor ionotropic, NMDA 1 isoform X1 [K05208]
* GRIN2A (123815475): glutamate receptor ionotropic, NMDA 2A [K05209]
* GRIN2B (123813112): glutamate receptor ionotropic, NMDA 2B [K05210]
* GRIN2C (123817411): glutamate receptor ionotropic, NMDA 2C isoform X1 [K05211]
* GRIN2D (123830290): glutamate receptor ionotropic, NMDA 2D [K05212]
* GRIN3A (123820197): glutamate receptor ionotropic, NMDA 3A isoform X1 [K05213]
* GRIN3B (123813918): glutamate receptor ionotropic, NMDA 3B [K05214]
* CREB1 (123828120): cyclic AMP-responsive element-binding protein 1 isoform X1 [K05870]
* ADCY5 (123826843): adenylate cyclase type 5 isoform X1 [K08045; EC 4.6.1.1]
* SLC18A1 (123828380): chromaffin granule amine transporter [K08155]
* SLC18A2 (123828675): synaptic vesicular amine transporter [K08155]
* FOSB (123822975): protein fosB [K09029]
* CREB5 (123811809): cyclic AMP-responsive element-binding protein 5 isoform X1 [K09047]
* CREB3L4 (123804840): cyclic AMP-responsive element-binding protein 3-like protein 4 [K09048]
* CREB3L1 (123810038): cyclic AMP-responsive element-binding protein 3-like protein 1 isoform X1 [K09048]
* CREB3L3 (123813639): cyclic AMP-responsive element-binding protein 3-like protein 3 isoform X1 [K09048]
* CREB3 (123819667): cyclic AMP-responsive element-binding protein 3 isoform X1 [K09048]
* CREB3L2 (123829665): cyclic AMP-responsive element-binding protein 3-like protein 2 isoform X1 [K09048]
* ATF6B (123810486): cyclic AMP-dependent transcription factor ATF-6 beta isoform X1 [K09049]
* CDK5R1 (123817721): cyclin-dependent kinase 5 activator 1 [K11716]
* DLG4 (123809239): disks large homolog 4 isoform X1 [K11828]
* RGS9 (123816760): regulator of G-protein signaling 9 isoform X1 [K13765]
* PPP1R1B (123817715): protein phosphatase 1 regulatory subunit 1B isoform X1 [K15494]
* GPSM1 (123823542): G-protein signaling modulator 1 [K15839]
* PDYN (123815145): proenkephalin-B isoform X1 [K15840]
